Pathway: Valine, leucine and isoleucine degradation - Mycoplasmopsis bovis Hubei-1
KEGG pathway mbh00280
Organism: Mycoplasmopsis bovis Hubei-1 (Prokaryotes > Bacteria > Mycoplasmatota > Mycoplasmopsis)
Genes are placed on KEGG's reference pathway by orthology. The organism may not use every step.
Class: Metabolism > Amino acid metabolism

Reactions:
  Enzyme N6-(dihydrolipoyl)lysine => Enzyme N6-(lipoyl)lysine. Enzyme N6-(dihydrolipoyl)lysine + NAD+ <=> Enzyme N6-(lipoyl)lysine + NADH + H+ (R07618, EC 1.8.1.4). Catalysed by dihydrolipoyl dehydrogenase: pdhD (MMB_0100).
